Acetyl-CoA biosynthesis in Rahnella woolbedingensis

Class: Metabolic intermediate biosynthesis. Proteins placed by automatic annotation (unreviewed entries).

Sub-pathway: acetyl-CoA from acetate
Step 1 of 2: acetate kinase (EC 2.7.2.1). Genes: ackA (D6C13_07125, A0A419NBI9)
  acetate + ATP = acetyl phosphate + ADP [RHEA:11352]
Step 2 of 2: phosphate acetyltransferase (EC 2.3.1.8). Genes: D6C13_07130 (A0A419NBC1)
  acetyl-CoA + phosphate = acetyl phosphate + CoA [RHEA:19521]
